Organism: Campylobacter corcagiensis. Proteins placed by automatic annotation (unreviewed entries).

Sub-pathway: UMP from uracil
Step 1 of 1: uracil phosphoribosyltransferase (EC 2.4.2.9). Genes: upp (IMC76_04430, A0A7M1LI46)
  UMP + diphosphate = 5-phospho-alpha-D-ribose 1-diphosphate + uracil [RHEA:13017]

Pathway: UMP biosynthesis via salvage pathway (pyrimidine metabolism) in Campylobacter corcagiensis.
